CMP-KDO biosynthesis II (from D-arabinose 5-phosphate)

Organism: Oryza barthii
Source: Plant Reactome R-OBA-1119532; GO: purine deoxyribonucleotide biosynthetic process (GO:0009153)

Inferred computationally, by protein orthology, from the curated rice pathway; names of forms and residue numbers follow that pathway's proteins.

Part of: Carbohydrate metabolism

Steps (the source gives no order):

(1) 2-dehydro-3-deoxyphosphooctonate aldolase
Reaction: D-arabinose 5-phosphate + H2O + PEP → 3-deoxy-D-manno-octulosonate 8-P + Pi
Compartment: cytosol
Catalyst: OBART12G06070, 3-deoxy-8-phosphooctulonate synthase activity (EC 2.5.1.55)
Where:
  D-arabinose 5-phosphate = aldehydo-D-arabinose 5-phosphate
  PEP = phosphonatoenolpyruvate
  3-deoxy-D-manno-octulosonate 8-P = 8-phospho-3-deoxy-D-manno-oct-2-ulosonic acid

(2) 3-deoxy-manno-octulosonate cytidylyltransferase
Reaction: 3-deoxy-D-manno-octulosonate + CTP → CMP-3-deoxy-D-manno-octulosonate + PPi
Compartment: cytosol
Catalyst: OBART05G25640, 3-deoxy-manno-octulosonate cytidylyltransferase activity (EC 2.7.7.38)
Where:
  3-deoxy-D-manno-octulosonate = keto-3-deoxy-D-manno-octulosonic acid
  CMP-3-deoxy-D-manno-octulosonate = CMP-3-deoxy-alpha-D-manno-octulosonic acid

Members (2): OBART05G25640, OBART12G06070